# Folate transport and metabolism - Solanum stenotomum
KEGG pathway sstn04981
Organism: Solanum stenotomum (Eukaryotes > Plants > Eudicots > Nightshade family)
Genes are placed on KEGG's reference pathway by orthology. The organism may not use every step.
Class: Organismal Systems > Digestive system

Genes:
* 125851856: homocysteine S-methyltransferase 2-like [K00547; EC 2.1.1.10]
* 125870520: homocysteine S-methyltransferase 2 isoform X1 [K00547; EC 2.1.1.10]
* 125841158: serine hydroxymethyltransferase 3, chloroplastic-like [K00600; EC 2.1.2.1]
* 125846354: serine hydroxymethyltransferase, mitochondrial [K00600; EC 2.1.2.1]
* 125855348: serine hydroxymethyltransferase, mitochondrial-like [K00600; EC 2.1.2.1]
* 125862396: serine hydroxymethyltransferase 3, chloroplastic-like [K00600; EC 2.1.2.1]
* 125862588: serine hydroxymethyltransferase 4-like [K00600; EC 2.1.2.1]
* 125866154: serine hydroxymethyltransferase 7-like [K00600; EC 2.1.2.1]
* 125866631: serine hydroxymethyltransferase 4 [K00600; EC 2.1.2.1]
* 125856693: folylpolyglutamate synthase isoform X1 [K01930; EC 6.3.2.17]
* 125867320: folylpolyglutamate synthase [K01930; EC 6.3.2.17]
* 125850750: 5-formyltetrahydrofolate cyclo-ligase-like protein COG0212 [K01934; EC 6.3.3.2]
* 125860368: 5-formyltetrahydrofolate cyclo-ligase, mitochondrial isoform X1 [K01934; EC 6.3.3.2]
* 125845628: ABC transporter C family member 10-like [K05666]
* 125873220: LOW QUALITY PROTEIN: ABC transporter C family member 10-like [K05666]
* 125841266: ABC transporter G family member 14 [K05681]
* 125842020: ABC transporter G family member 14-like [K05681]
* 125842727: ABC transporter G family member STR [K05681]
* 125843966: ABC transporter G family member 15-like [K05681]
* 125843967: ABC transporter G family member 15-like [K05681]
* 125845190: ABC transporter G family member 1-like [K05681]
* 125845927: ABC transporter G family member 25-like [K05681]
* 125849860: ABC transporter G family member 22-like [K05681]
* 125852937: ABC transporter G family member STR2-like [K05681]
* 125853339: ABC transporter G family member 1-like [K05681]
* 125853604: ABC transporter G family member 1 isoform X1 [K05681]
* 125854287: ABC transporter G family member 21 [K05681]
* 125854627: ABC transporter G family member 6-like [K05681]
* 125858604: ABC transporter G family member 11-like [K05681]
* 125859382: ABC transporter G family member 23 [K05681]
* 125860607: ABC transporter G family member 4 [K05681]
* 125867167: ABC transporter G family member 5 [K05681]
* 125867661: ABC transporter G family member 9-like [K05681]
* 125867662: ABC transporter G family member 9-like [K05681]
* 125867730: ABC transporter G family member 1-like [K05681]
* 125868315: ABC transporter G family member 1 [K05681]
* 125869155: ABC transporter G family member 1-like [K05681]
* 125869404: ABC transporter G family member 7 isoform X1 [K05681]
* 125871875: ABC transporter G family member 20-like [K05681]
* 125874539: ABC transporter G family member 1-like [K05681]
* 125874564: ABC transporter G family member 22-like isoform X1 [K05681]
* 125875615: ABC transporter G family member 9-like [K05681]
* 125875839: ABC transporter G family member 10-like [K05681]
* 125876522: ABC transporter G family member 26 isoform X1 [K05681]
* 125876888: ABC transporter G family member 10-like [K05681]
